A KEGG organism pathway
Organism: Gavia stellata (red-throated loon) (Eukaryotes > Animals > Birds > other Neoaves)
The steps and any description are KEGG's general ones. This genome's genes are matched to them by orthology.
Only part of this genome's gene assignments is listed here.

Reaction sequence 1
Step 1: Pyruvate + Thiamin diphosphate => 2-(alpha-Hydroxyethyl)thiamine diphosphate. Pyruvate + Thiamin diphosphate <=> 2-(alpha-Hydroxyethyl)thiamine diphosphate + CO2 (R00014, EC 1.2.4.1). Catalysed by pyruvate dehydrogenase E1 component subunit alpha: PDHA1 (104263001); pyruvate dehydrogenase E1 component subunit beta: PDHB (104251757).
Step 2: 2-(alpha-Hydroxyethyl)thiamine diphosphate + Enzyme N6-(lipoyl)lysine <=> [Dihydrolipoyllysine-residue acetyltransferase] S-acetyldihydrolipoyllysine + Thiamin diphosphate (R03270, EC 1.2.4.1). Catalysed by pyruvate dehydrogenase E1 component subunit alpha: PDHA1; pyruvate dehydrogenase E1 component subunit beta: PDHB.
Step 3: [Dihydrolipoyllysine-residue acetyltransferase] S-acetyldihydrolipoyllysine => Acetyl-CoA + Enzyme N6-(dihydrolipoyl)lysine. Acetyl-CoA + Enzyme N6-(dihydrolipoyl)lysine <=> CoA + [Dihydrolipoyllysine-residue acetyltransferase] S-acetyldihydrolipoyllysine (R02569, EC 2.3.1.12). Catalysed by pyruvate dehydrogenase E2 component (dihydrolipoyllysine-residue acetyltransferase): DLAT (104250927).
- Alternative to steps 1-3: Pyruvate => Acetyl-CoA. Pyruvate + CoA + NAD+ <=> Acetyl-CoA + CO2 + NADH + H+ (R00209, EC 1.2.1.104). Catalysed by pyruvate dehydrogenase E1 component subunit alpha: PDHA1; pyruvate dehydrogenase E1 component subunit beta: PDHB; dihydrolipoyl dehydrogenase: DLD (104256010); pyruvate dehydrogenase E2 component (dihydrolipoyllysine-residue acetyltransferase): DLAT.
Step 4: Enzyme N6-(dihydrolipoyl)lysine <=> Enzyme N6-(lipoyl)lysine. Enzyme N6-(dihydrolipoyl)lysine + NAD+ <=> Enzyme N6-(lipoyl)lysine + NADH + H+ (R07618, EC 1.8.1.4). Catalysed by dihydrolipoyl dehydrogenase: DLD.

Reaction sequence 2 (genes listed for only part of it)
Step 1: Octanoyl-[acp] => [Lipoyl-carrier protein E2]-N6-octanoyl-L-lysine. Octanoyl-[acp] + Lipoyl-carrier protein E2 <=> [Lipoyl-carrier protein E2]-N6-octanoyl-L-lysine + Acyl-carrier protein (R12427, EC 2.3.1.181). Catalysed by lipoyltransferase 1: LIPT1 (104252506).
Step 2: [Lipoyl-carrier protein E2]-N6-octanoyl-L-lysine => Enzyme N6-(dihydrolipoyl)lysine. [Lipoyl-carrier protein E2]-N6-octanoyl-L-lysine + [Fe-S] cluster scaffold protein carrying a [4Fe-4S]2+ cluster + 2 S-Adenosyl-L-methionine + 2 Reduced [2Fe-2S] ferredoxin + 8 H+ <=> Enzyme N6-(dihydrolipoyl)lysine + [Fe-S] cluster scaffold protein + 2 Hydrogen sulfide + 4 Fe2+ + 2 L-Methionine + 2 5'-Deoxyadenosine + 2 Oxidized [2Fe-2S] ferredoxin (R12423, EC 2.8.1.8). Catalysed by lipoyl synthase: LIAS (104250922).
Step 3: From the substrate of step 1: Octanoyl-[acp] => [Glycine cleavage system H]-N6-octanoyl-L-lysine. Reaction R12428.
Step 4: [Glycine cleavage system H]-N6-octanoyl-L-lysine => Dihydrolipoylprotein. [Glycine cleavage system H]-N6-octanoyl-L-lysine + [Fe-S] cluster scaffold protein carrying a [4Fe-4S]2+ cluster + 2 S-Adenosyl-L-methionine + 2 Reduced [2Fe-2S] ferredoxin + 8 H+ <=> Dihydrolipoylprotein + [Fe-S] cluster scaffold protein + 2 Hydrogen sulfide + 4 Fe2+ + 2 L-Methionine + 2 5'-Deoxyadenosine + 2 Oxidized [2Fe-2S] ferredoxin (R12424, EC 2.8.1.8). Catalysed by lipoyl synthase: LIAS.

Reaction sequence 3 (genes listed for only part of it)
Step 1: Glycine + Lipoylprotein <=> [Protein]-S8-aminomethyldihydrolipoyllysine + CO2 (R03425, EC 1.4.4.2). Catalysed by glycine cleavage system P protein (glycine dehydrogenase): GLDC (104261633).
Step 2: [Protein]-S8-aminomethyldihydrolipoyllysine + Tetrahydrofolate <=> Dihydrolipoylprotein + 5,10-Methylenetetrahydrofolate + Ammonia. Reaction R04125.
Step 3: Dihydrolipoylprotein <=> Lipoylprotein. Dihydrolipoylprotein + NAD+ <=> Lipoylprotein + NADH + H+ (R03815, EC 1.8.1.4). Catalysed by dihydrolipoyl dehydrogenase: DLD.
Step 4: From the substrate of step 2: Glycine + Tetrahydrofolate => Ammonia + 5,10-Methylenetetrahydrofolate. Glycine + Tetrahydrofolate + NAD+ <=> 5,10-Methylenetetrahydrofolate + Ammonia + CO2 + NADH + H+ (R01221, EC 1.4.1.27). Catalysed by glycine cleavage system P protein (glycine dehydrogenase): GLDC; dihydrolipoyl dehydrogenase: DLD; glycine cleavage system H protein: GCSH (104256648).

Further reactions
- Dihydrolipoylprotein => Enzyme N6-(dihydrolipoyl)lysine. Dihydrolipoylprotein + Lipoyl-carrier protein E2 <=> Glycine cleavage system H + Enzyme N6-(dihydrolipoyl)lysine (R12432, EC 2.3.1.204). Catalysed by lipoyltransferase 1: LIPT1.
- Links Enzyme N6-(dihydrolipoyl)lysine + 2-Methylpropanoyl-CoA and [Dihydrolipoyllysine-residue (2-methylpropanoyl)transferase] S-(2-methylpropanoyl)dihydrolipoyllysine. 2-Methylpropanoyl-CoA + Enzyme N6-(dihydrolipoyl)lysine <=> CoA + [Dihydrolipoyllysine-residue (2-methylpropanoyl)transferase] S-(2-methylpropanoyl)dihydrolipoyllysine (R02662, EC 2.3.1.168). Catalysed by 2-oxoisovalerate dehydrogenase E2 component (dihydrolipoyl transacylase): DBT (104252147).
- Links Enzyme N6-(dihydrolipoyl)lysine + (S)-2-Methylbutanoyl-CoA and [Dihydrolipoyllysine-residue (2-methylpropanoyl)transferase] S-(2-methylbutanoyl)dihydrolipoyllysine. (S)-2-Methylbutanoyl-CoA + Enzyme N6-(dihydrolipoyl)lysine <=> CoA + [Dihydrolipoyllysine-residue (2-methylpropanoyl)transferase] S-(2-methylbutanoyl)dihydrolipoyllysine (R03174, EC 2.3.1.168). Catalysed by 2-oxoisovalerate dehydrogenase E2 component (dihydrolipoyl transacylase): DBT.
- Links Enzyme N6-(dihydrolipoyl)lysine + 3-Methylbutanoyl-CoA and [Dihydrolipoyllysine-residue (2-methylpropanoyl)transferase] S-(3-methylbutanoyl)dihydrolipoyllysine. 3-Methylbutanoyl-CoA + Enzyme N6-(dihydrolipoyl)lysine <=> CoA + [Dihydrolipoyllysine-residue (2-methylpropanoyl)transferase] S-(3-methylbutanoyl)dihydrolipoyllysine (R04097, EC 2.3.1.168). Catalysed by 2-oxoisovalerate dehydrogenase E2 component (dihydrolipoyl transacylase): DBT.
- 2-Oxoglutarate + Thiamin diphosphate => 3-Carboxy-1-hydroxypropyl-ThPP. 2-Oxoglutarate + Thiamin diphosphate <=> 3-Carboxy-1-hydroxypropyl-ThPP + CO2 (R00621, EC 1.2.4.2). Catalysed by 2-oxoglutarate dehydrogenase E1 component: OGDHL (104254908), OGDH (104263793).
- 3-Carboxy-1-hydroxypropyl-ThPP + Enzyme N6-(lipoyl)lysine <=> [Dihydrolipoyllysine-residue succinyltransferase] S-succinyldihydrolipoyllysine + Thiamin diphosphate (R03316, EC 1.2.4.2). Catalysed by 2-oxoglutarate dehydrogenase E1 component: OGDHL, OGDH.
- Links Thiamin diphosphate + 3-Methyl-2-oxobutanoic acid and 2-Methyl-1-hydroxypropyl-ThPP. 3-Methyl-2-oxobutanoic acid + Thiamin diphosphate <=> 2-Methyl-1-hydroxypropyl-ThPP + CO2 (R07599, EC 1.2.4.4). Catalysed by 2-oxoisovalerate dehydrogenase E1 component subunit beta: BCKDHB (104255243).
- Links 2-Methyl-1-hydroxypropyl-ThPP + Enzyme N6-(lipoyl)lysine and Thiamin diphosphate + [Dihydrolipoyllysine-residue (2-methylpropanoyl)transferase] S-(2-methylpropanoyl)dihydrolipoyllysine. 2-Methyl-1-hydroxypropyl-ThPP + Enzyme N6-(lipoyl)lysine <=> [Dihydrolipoyllysine-residue (2-methylpropanoyl)transferase] S-(2-methylpropanoyl)dihydrolipoyllysine + Thiamin diphosphate (R07600, EC 1.2.4.4). Catalysed by 2-oxoisovalerate dehydrogenase E1 component subunit beta: BCKDHB.
- Links Thiamin diphosphate + 4-Methyl-2-oxopentanoate and 3-Methyl-1-hydroxybutyl-ThPP. 4-Methyl-2-oxopentanoate + Thiamin diphosphate <=> 3-Methyl-1-hydroxybutyl-ThPP + CO2 (R07601, EC 1.2.4.4). Catalysed by 2-oxoisovalerate dehydrogenase E1 component subunit beta: BCKDHB.
- Links 3-Methyl-1-hydroxybutyl-ThPP + Enzyme N6-(lipoyl)lysine and Thiamin diphosphate + [Dihydrolipoyllysine-residue (2-methylpropanoyl)transferase] S-(3-methylbutanoyl)dihydrolipoyllysine. 3-Methyl-1-hydroxybutyl-ThPP + Enzyme N6-(lipoyl)lysine <=> [Dihydrolipoyllysine-residue (2-methylpropanoyl)transferase] S-(3-methylbutanoyl)dihydrolipoyllysine + Thiamin diphosphate (R07602, EC 1.2.4.4). Catalysed by 2-oxoisovalerate dehydrogenase E1 component subunit beta: BCKDHB.
- Links Thiamin diphosphate + (S)-3-Methyl-2-oxopentanoic acid and 2-Methyl-1-hydroxybutyl-ThPP. (S)-3-Methyl-2-oxopentanoic acid + Thiamin diphosphate <=> 2-Methyl-1-hydroxybutyl-ThPP + CO2 (R07603, EC 1.2.4.4). Catalysed by 2-oxoisovalerate dehydrogenase E1 component subunit beta: BCKDHB.
- Links 2-Methyl-1-hydroxybutyl-ThPP + Enzyme N6-(lipoyl)lysine and Thiamin diphosphate + [Dihydrolipoyllysine-residue (2-methylpropanoyl)transferase] S-(2-methylbutanoyl)dihydrolipoyllysine. 2-Methyl-1-hydroxybutyl-ThPP + Enzyme N6-(lipoyl)lysine <=> [Dihydrolipoyllysine-residue (2-methylpropanoyl)transferase] S-(2-methylbutanoyl)dihydrolipoyllysine + Thiamin diphosphate (R07604, EC 1.2.4.4). Catalysed by 2-oxoisovalerate dehydrogenase E1 component subunit beta: BCKDHB.
- Thiamin diphosphate + 2-Oxoadipate => 4-Carboxy-1-hydroxybutyryl-ThPP. 2-Oxoadipate + Thiamin diphosphate <=> 4-Carboxy-1-hydroxybutyryl-ThPP + CO2 (R13166, EC 1.2.4.-). Catalysed by 2-oxoadipate dehydrogenase E1 component: DHTKD1 (104251226).
- 4-Carboxy-1-hydroxybutyryl-ThPP + Enzyme N6-(lipoyl)lysine <=> [Dihydrolipoyllysine-residue succinyltransferase] S-glutaryldihydrolipoyllysine + Thiamin diphosphate (R13167, EC 1.2.4.-). Catalysed by 2-oxoadipate dehydrogenase E1 component: DHTKD1.
- [Dihydrolipoyllysine-residue succinyltransferase] S-glutaryldihydrolipoyllysine => Enzyme N6-(dihydrolipoyl)lysine + Glutaryl-CoA. Glutaryl-CoA + Enzyme N6-(dihydrolipoyl)lysine <=> CoA + [Dihydrolipoyllysine-residue succinyltransferase] S-glutaryldihydrolipoyllysine (R02571, EC 2.3.1.61). Catalysed by 2-oxoglutarate dehydrogenase E2 component (dihydrolipoamide succinyltransferase): DLST (104262172).
- [Dihydrolipoyllysine-residue succinyltransferase] S-succinyldihydrolipoyllysine => Succinyl-CoA + Enzyme N6-(dihydrolipoyl)lysine. Succinyl-CoA + Enzyme N6-(dihydrolipoyl)lysine <=> CoA + [Dihydrolipoyllysine-residue succinyltransferase] S-succinyldihydrolipoyllysine (R02570, EC 2.3.1.61). Catalysed by 2-oxoglutarate dehydrogenase E2 component (dihydrolipoamide succinyltransferase): DLST.
- Lipoyl-AMP => Enzyme N6-(lipoyl)lysine. Lipoyl-AMP + Lipoyl-carrier protein E2 <=> Enzyme N6-(lipoyl)lysine + AMP (R12450). Catalysed by lipoyltransferase 1: LIPT1.

Name of this pathway: Lipoic acid metabolism - Gavia stellata (red-throated loon)
KEGG pathway gste00785
Class: Metabolism > Metabolism of cofactors and vitamins

Modules complete in this genome
- Pyruvate oxidation, pyruvate => acetyl-CoA (M00307)
